Organism: Oxalobacter paraformigenes. Proteins placed by automatic annotation (unreviewed entries).

Sub-pathway: 7,8-dihydrofolate from 2-amino-4-hydroxy-6-hydroxymethyl-7,8-dihydropteridine diphosphate and 4-aminobenzoate
Step 1 of 2: dihydropteroate synthase (EC 2.5.1.15). Genes: OFAG_00280 (C3X1P1)
  (7,8-dihydropterin-6-yl)methyl diphosphate + 4-aminobenzoate = 7,8-dihydropteroate + diphosphate [RHEA:19949]
Step 2 of 2: tetrahydrofolate synthase (EC 6.3.2.17); dihydrofolate synthase (EC 6.3.2.12). Genes: OFAG_01320 (C3X4N1)
  (6S)-5,6,7,8-tetrahydrofolyl-(gamma-L-Glu)(n) + L-glutamate + ATP = (6S)-5,6,7,8-tetrahydrofolyl-(gamma-L-Glu)(n+1) + ADP + phosphate + H(+) [RHEA:10580]
  7,8-dihydropteroate + L-glutamate + ATP = 7,8-dihydrofolate + ADP + phosphate + H(+) [RHEA:23584]
  10-formyltetrahydrofolyl-(gamma-L-Glu)(n) + L-glutamate + ATP = 10-formyltetrahydrofolyl-(gamma-L-Glu)(n+1) + ADP + phosphate + H(+) [RHEA:51904]
  (6R)-5,10-methylenetetrahydrofolyl-(gamma-L-Glu)(n) + L-glutamate + ATP = (6R)-5,10-methylenetetrahydrofolyl-(gamma-L-Glu)(n+1) + ADP + phosphate + H(+) [RHEA:51912]

Sub-pathway: 5,6,7,8-tetrahydrofolate from 7,8-dihydrofolate
Step 1 of 1: dihydrofolate reductase (EC 1.5.1.3). Genes: OFAG_00002 (C3X6T6)
  (6S)-5,6,7,8-tetrahydrofolate + NADP(+) = 7,8-dihydrofolate + NADPH + H(+) [RHEA:15009]

Not placed at a step:
Other members. Genes: OFAG_01479 (C3X540)

Pathway: tetrahydrofolate biosynthesis (cofactor biosynthesis) in Oxalobacter paraformigenes.
